Monobactam biosynthesis - Methanocaldococcus fervens
KEGG pathway mfe00261
Organism: Methanocaldococcus fervens (Prokaryotes > Archaea > Methanobacteriota > Methanocaldococcus)
Projected from a reference pathway through KEGG orthologs, so not all of it need apply to this organism.
Class: Metabolism > Biosynthesis of other secondary metabolites

## Reactions
L-Aspartate => 4-Phospho-L-aspartate. ATP + L-Aspartate <=> ADP + 4-Phospho-L-aspartate (R00480, EC 2.7.2.4). Catalysed by aspartate kinase: Mefer_1354.
Pyruvate + L-Aspartate 4-semialdehyde => (2S,4S)-4-Hydroxy-2,3,4,5-tetrahydrodipicolinate. L-Aspartate 4-semialdehyde + Pyruvate <=> (2S,4S)-4-Hydroxy-2,3,4,5-tetrahydrodipicolinate + H2O (R10147, EC 4.3.3.7). Catalysed by 4-hydroxy-tetrahydrodipicolinate synthase: Mefer_0435.
(2S,4S)-4-Hydroxy-2,3,4,5-tetrahydrodipicolinate => 2,3,4,5-Tetrahydrodipicolinate. 2,3,4,5-Tetrahydrodipicolinate + NAD+ + H2O <=> (2S,4S)-4-Hydroxy-2,3,4,5-tetrahydrodipicolinate + NADH + H+ (R04198, EC 1.17.1.8). Catalysed by 4-hydroxy-tetrahydrodipicolinate reductase: Mefer_1297.
(2S,4S)-4-Hydroxy-2,3,4,5-tetrahydrodipicolinate => 2,3,4,5-Tetrahydrodipicolinate. 2,3,4,5-Tetrahydrodipicolinate + NADP+ + H2O <=> (2S,4S)-4-Hydroxy-2,3,4,5-tetrahydrodipicolinate + NADPH + H+ (R04199, EC 1.17.1.8). Catalysed by 4-hydroxy-tetrahydrodipicolinate reductase: Mefer_1297.

## Other genes on the map
Mefer_0474: aspartate-semialdehyde dehydrogenase [K00133; EC 1.2.1.11]
